A KEGG organism pathway
Organism: Rhipicephalus sanguineus (brown dog tick) (Eukaryotes > Animals > other Arthropods > Chelicerates)
The steps and any description are KEGG's general ones. This genome's genes are matched to them by orthology.

Reaction sequence 1:
Step 1: Uracil <=> 5,6-Dihydrouracil. 5,6-Dihydrouracil + NADP+ <=> Uracil + NADPH + H+ (R00978, EC 1.3.1.2). Catalysed by dihydropyrimidine dehydrogenase (NADP+): su(r) (119404573).
Step 2: 5,6-Dihydrouracil <=> 3-Ureidopropionate. 5,6-Dihydrouracil + H2O <=> 3-Ureidopropionate (R02269, EC 3.5.2.2). Catalysed by dihydropyrimidinase: CRMP (119404727), 125756116.
Step 3: 3-Ureidopropionate => beta-Alanine. 3-Ureidopropionate + H2O <=> beta-Alanine + CO2 + Ammonia (R00905, EC 3.5.1.6). Catalysed by beta-ureidopropionase: 119390315.
Step 4: New starting compound: Thymine <=> (R)-5,6-Dihydrothymine. (R)-5,6-Dihydrothymine + NADP+ <=> Thymine + NADPH + H+ (R01415, EC 1.3.1.2). Catalysed by dihydropyrimidine dehydrogenase (NADP+): su(r).
Step 5: (R)-5,6-Dihydrothymine <=> (R)-3-Ureidoisobutyrate. (R)-5,6-Dihydrothymine + H2O <=> (R)-3-Ureidoisobutyrate (R03055, EC 3.5.2.2). Catalysed by dihydropyrimidinase: CRMP, 125756116.
Step 6: (R)-3-Ureidoisobutyrate => (R)-3-Amino-2-methylpropanoate. (R)-3-Ureidoisobutyrate + H2O <=> (R)-3-Amino-2-methylpropanoate + CO2 + Ammonia (R04666, EC 3.5.1.6). Catalysed by beta-ureidopropionase: 119390315.

Reaction sequence 2:
Step 1: UDP => dUDP. dUDP + Thioredoxin disulfide + H2O <=> Thioredoxin + UDP (R02018, EC 1.17.4.1). Catalysed by ribonucleoside-diphosphate reductase subunit M1: RnrL (119382637); ribonucleoside-diphosphate reductase subunit M2: RnrS (119406836).
Step 2: dUDP <=> dUTP. ATP + dUDP <=> ADP + dUTP (R02331, EC 2.7.4.6). Catalysed by nucleoside-diphosphate kinase: nmdyn-D6 (119371669), 119383003, nmdyn-D7 (119385706), awd (119400386), 119400397.
Step 3: dUTP => dUMP. dUTP + H2O <=> dUMP + Diphosphate (R02100, EC 3.6.1.23). Catalysed by dUTP diphosphatase: dUTPase (119393654).
Step 4: dUMP => dTMP. dUMP + 5,10-Methylenetetrahydrofolate <=> Dihydrofolate + dTMP (R02101, EC 2.1.1.45). Catalysed by thymidylate synthase: 119396056.
Step 5: dTMP => dTDP. ATP + dTMP <=> ADP + dTDP (R02094, EC 2.7.4.9). Catalysed by dTMP kinase: 119393869.
Step 6: dTDP <=> dTTP. ATP + dTDP <=> ADP + dTTP (R02093, EC 2.7.4.6). Catalysed by nucleoside-diphosphate kinase: nmdyn-D6, 119383003, nmdyn-D7, awd, 119400397.

Reaction sequence 3:
Step 1: UMP <=> UDP. ATP + UMP <=> ADP + UDP (R00158, EC 2.7.4.14). Catalysed by UMP-CMP kinase: Dak1 (119405017).
Step 2: UDP <=> UTP. ATP + UDP <=> ADP + UTP (R00156, EC 2.7.4.6). Catalysed by nucleoside-diphosphate kinase: nmdyn-D6, 119383003, nmdyn-D7, awd, 119400397.
Step 3: UTP => CTP. ATP + UTP + Ammonia <=> ADP + Orthophosphate + CTP (R00571, EC 6.3.4.2). Catalysed by CTP synthase: 119377155, 119396485. Alternatively: ATP + UTP + L-Glutamine + H2O <=> ADP + Orthophosphate + CTP + L-Glutamate (R00573, EC 6.3.4.2). Catalysed by CTP synthase: 119377155, 119396485.
Step 4: CTP <=> CDP. ATP + CDP <=> ADP + CTP (R00570, EC 2.7.4.6). Catalysed by nucleoside-diphosphate kinase: nmdyn-D6, 119383003, nmdyn-D7, awd, 119400397.

Reaction sequence 4:
Step 1: ADP => dADP. dADP + Thioredoxin disulfide + H2O <=> Thioredoxin + ADP (R02017, EC 1.17.4.1). Catalysed by ribonucleoside-diphosphate reductase subunit M1: RnrL; ribonucleoside-diphosphate reductase subunit M2: RnrS.
Step 2: dADP => dATP. ATP + dADP <=> ADP + dATP (R01137, EC 2.7.4.6). Catalysed by nucleoside-diphosphate kinase: nmdyn-D6, 119383003, nmdyn-D7, awd, 119400397.
Step 3: New starting compound: GDP => dGDP. dGDP + Thioredoxin disulfide + H2O <=> GDP + Thioredoxin (R02019, EC 1.17.4.1). Catalysed by ribonucleoside-diphosphate reductase subunit M1: RnrL; ribonucleoside-diphosphate reductase subunit M2: RnrS.
Step 4: dGDP => dGTP. ATP + dGDP <=> ADP + dGTP (R01857, EC 2.7.4.6). Catalysed by nucleoside-diphosphate kinase: nmdyn-D6, 119383003, nmdyn-D7, awd, 119400397.
Step 5: New starting compound: CDP => dCDP. dCDP + Thioredoxin disulfide + H2O <=> Thioredoxin + CDP (R02024, EC 1.17.4.1). Catalysed by ribonucleoside-diphosphate reductase subunit M1: RnrL; ribonucleoside-diphosphate reductase subunit M2: RnrS.
Step 6: dCDP <=> dCTP. ATP + dCDP <=> ADP + dCTP (R02326, EC 2.7.4.6). Catalysed by nucleoside-diphosphate kinase: nmdyn-D6, 119383003, nmdyn-D7, awd, 119400397.
Step 7: New starting compound: UDP => dUDP. Reaction R02018 (RnrL, RnrS), as in step 1 of reaction sequence 2.
Step 8: dUDP <=> dUTP. Reaction R02331 (nmdyn-D6, 119383003, nmdyn-D7, awd, 119400397), as in step 2 of reaction sequence 2.

Reaction sequence 5:
Step 1: L-Glutamine => Carbamoyl phosphate. 2 ATP + L-Glutamine + HCO3- + H2O <=> 2 ADP + Orthophosphate + L-Glutamate + Carbamoyl phosphate (R00575, EC 6.3.5.5). Catalysed by carbamoyl-phosphate synthase / aspartate carbamoyltransferase / dihydroorotase: rudimentary (119372514).
Step 2: Carbamoyl phosphate => N-Carbamoyl-L-aspartate. Carbamoyl phosphate + L-Aspartate <=> Orthophosphate + N-Carbamoyl-L-aspartate (R01397, EC 2.1.3.2). Catalysed by carbamoyl-phosphate synthase / aspartate carbamoyltransferase / dihydroorotase: rudimentary.
Step 3: N-Carbamoyl-L-aspartate <=> (S)-Dihydroorotate. (S)-Dihydroorotate + H2O <=> N-Carbamoyl-L-aspartate (R01993, EC 3.5.2.3). Catalysed by carbamoyl-phosphate synthase / aspartate carbamoyltransferase / dihydroorotase: rudimentary.
Step 4: (S)-Dihydroorotate <=> Orotate. (S)-Dihydroorotate + Quinone <=> Orotate + Hydroquinone (R01868, EC 1.3.5.2). Catalysed by dihydroorotate dehydrogenase: Dhod (119393117).
Step 5: Orotate + 5-Phospho-alpha-D-ribose 1-diphosphate <=> Orotidine 5'-phosphate. Orotidine 5'-phosphate + Diphosphate <=> Orotate + 5-Phospho-alpha-D-ribose 1-diphosphate (R01870, EC 2.4.2.10). Catalysed by uridine monophosphate synthetase: r-l (119405655).
Step 6: Orotidine 5'-phosphate => UMP. Orotidine 5'-phosphate <=> UMP + CO2 (R00965, EC 4.1.1.23). Catalysed by uridine monophosphate synthetase: r-l.

Further reactions:
  UMP => Uridine. UMP + H2O <=> Uridine + Orthophosphate (R00963, EC 3.1.3.5). Catalysed by 5'-nucleotidase: 119373492, Nt5b (119379237); 5'-nucleotidase: 119376689, 119381786, 119386368, 119387175, 119387176, 119395675, 119399540, 119399569.
  Uridine => UMP. ATP + Uridine <=> ADP + UMP (R00964, EC 2.7.1.48). Catalysed by uridine kinase: l(2)k01209 (119371786), Uck (119390287).
  Uracil <=> Pseudouridine 5'-phosphate. Uracil + D-Ribose 5-phosphate <=> Pseudouridine 5'-phosphate + H2O (R01055, EC 4.2.1.70). Catalysed by pseudouridylate synthase / pseudouridine kinase: 119382249.
  Uridine => UMP. UTP + Uridine <=> UDP + UMP (R00967). Catalysed by uridine kinase: l(2)k01209, Uck.
  Uridine => UMP. GTP + Uridine <=> GDP + UMP (R00968, EC 2.7.1.48). Catalysed by uridine kinase: l(2)k01209, Uck.
  Uridine => UMP. ITP + Uridine <=> IDP + UMP (R00970). Catalysed by uridine kinase: l(2)k01209, Uck.
  Uridine <=> Uracil. Uridine + Orthophosphate <=> Uracil + alpha-D-Ribose 1-phosphate (R01876, EC 2.4.2.3). Catalysed by uridine phosphorylase: 119393153, 119394597, 119399967.
  Uridine => UMP. dGTP + Uridine <=> dGDP + UMP (R01880). Catalysed by uridine kinase: l(2)k01209, Uck.
  Uridine => UMP. dTTP + Uridine <=> dTDP + UMP (R02097). Catalysed by uridine kinase: l(2)k01209, Uck.
  Uridine => UMP. dCTP + Uridine <=> dCDP + UMP (R02327). Catalysed by uridine kinase: l(2)k01209, Uck.
  Uridine => UMP. dUTP + Uridine <=> dUDP + UMP (R02332). Catalysed by uridine kinase: l(2)k01209, Uck.
  UDP => UMP. UDP + H2O <=> UMP + Orthophosphate (R00155, EC 3.6.1.6). Catalysed by soluble calcium-activated nucleotidase 1: 119400189.
  dUMP => dUDP. ATP + dUMP <=> ADP + dUDP (R02098, EC 2.7.4.9). Catalysed by dTMP kinase: 119393869.
  dUMP => Deoxyuridine. dUMP + H2O <=> Deoxyuridine + Orthophosphate (R02102, EC 3.1.3.5). Catalysed by 5'-nucleotidase: 119373492, Nt5b; 5'-nucleotidase: 119376689, 119381786, 119386368, 119387175, 119387176, 119395675, 119399540, 119399569.
  Deoxyuridine => dUMP. ATP + Deoxyuridine <=> ADP + dUMP (R02099, EC 2.7.1.21). Catalysed by thymidine kinase: 119399750.
  Deoxyuridine <=> Uracil. Deoxyuridine + Orthophosphate <=> Uracil + 2-Deoxy-D-ribose 1-phosphate (R02484, EC 2.4.2.3). Catalysed by uridine phosphorylase: 119393153, 119394597, 119399967.
  dTMP => Thymidine. dTMP + H2O <=> Thymidine + Orthophosphate (R01569, EC 3.1.3.5). Catalysed by 5'-nucleotidase: 119373492, Nt5b; 5'-nucleotidase: 119376689, 119381786, 119386368, 119387175, 119387176, 119395675, 119399540, 119399569.
  Thymidine => dTMP. ATP + Thymidine <=> ADP + dTMP (R01567, EC 2.7.1.21). Catalysed by thymidine kinase: 119399750.
  dTTP => dTMP. dTTP + H2O <=> dTMP + Diphosphate (R11323, EC 3.6.1.9). Catalysed by ectonucleotide pyrophosphatase/phosphodiesterase family member 1/3: 119406902.
  UTP => UMP. UTP + H2O <=> UMP + Diphosphate (R00662, EC 3.6.1.9). Catalysed by ectonucleotide pyrophosphatase/phosphodiesterase family member 1/3: 119406902.
  CTP => CMP. CTP + H2O <=> CMP + Diphosphate (R00515, EC 3.6.1.9). Catalysed by ectonucleotide pyrophosphatase/phosphodiesterase family member 1/3: 119406902.
  Cytidine => CMP. ATP + Cytidine <=> ADP + CMP (R00513, EC 2.7.1.48). Catalysed by uridine kinase: l(2)k01209, Uck.
  CMP => Cytidine. CMP + H2O <=> Cytidine + Orthophosphate (R00511, EC 3.1.3.5, 3.1.3.91). Catalysed by 5'-nucleotidase: 119373492, Nt5b; 5'-nucleotidase: 119376689, 119381786, 119386368, 119387175, 119387176, 119395675, 119399540, 119399569; 7-methylguanosine nucleotidase: cN-IIIB (119379152).
  Cytidine => CMP. UTP + Cytidine <=> UDP + CMP (R00516). Catalysed by uridine kinase: l(2)k01209, Uck.
  CMP <=> CDP. ATP + CMP <=> ADP + CDP (R00512, EC 2.7.4.14). Catalysed by UMP-CMP kinase: Dak1.
  dCTP => dCMP. dCTP + H2O <=> dCMP + Diphosphate (R01668, EC 3.6.1.12). Catalysed by dCTP diphosphatase: 119390018.
  dCMP => dUMP. dCMP + H2O <=> dUMP + Ammonia (R01663, EC 3.5.4.12). Catalysed by dCMP deaminase: 119400408.
  dCMP => Deoxycytidine. dCMP + H2O <=> Deoxycytidine + Orthophosphate (R01664, EC 3.1.3.5). Catalysed by 5'-nucleotidase: 119373492, Nt5b; 5'-nucleotidase: 119376689, 119381786, 119386368, 119387175, 119387176, 119395675, 119399540, 119399569.
  dCMP <=> dCDP. ATP + dCMP <=> ADP + dCDP (R01665, EC 2.7.4.14). Catalysed by UMP-CMP kinase: Dak1.
  2'-Deoxy-5-hydroxymethylcytidine-5'-diphosphate => 2'-Deoxy-5-hydroxymethylcytidine-5'-triphosphate. 2'-Deoxy-5-hydroxymethylcytidine-5'-diphosphate + ATP <=> 2'-Deoxy-5-hydroxymethylcytidine-5'-triphosphate + ADP (R00139, EC 2.7.4.6). Catalysed by nucleoside-diphosphate kinase: nmdyn-D6, 119383003, nmdyn-D7, awd, 119400397.
  Deoxycytidine => Deoxyuridine. Deoxycytidine + H2O <=> Deoxyuridine + Ammonia (R02485, EC 3.5.4.5). Catalysed by cytidine deaminase: 119389354.
  Cytidine => CMP. GTP + Cytidine <=> GDP + CMP (R00517, EC 2.7.1.48). Catalysed by uridine kinase: l(2)k01209, Uck.
  Cytidine => CMP. dATP + Cytidine <=> dADP + CMP (R01548). Catalysed by uridine kinase: l(2)k01209, Uck.
  Cytidine => Uridine. Cytidine + H2O <=> Uridine + Ammonia (R01878, EC 3.5.4.5). Catalysed by cytidine deaminase: 119389354.
  Cytidine => CMP. dGTP + Cytidine <=> dGDP + CMP (R02091). Catalysed by uridine kinase: l(2)k01209, Uck.
  Cytidine => CMP. dCTP + Cytidine <=> dCDP + CMP (R02371). Catalysed by uridine kinase: l(2)k01209, Uck.
  Cytidine => CMP. dUTP + Cytidine <=> dUDP + CMP (R02372). Catalysed by uridine kinase: l(2)k01209, Uck.
  Pseudouridine => Pseudouridine 5'-phosphate. ATP + Pseudouridine <=> ADP + Pseudouridine 5'-phosphate (R03315, EC 2.7.1.83). Catalysed by pseudouridylate synthase / pseudouridine kinase: 119382249.

This pathway is Pyrimidine metabolism - Rhipicephalus sanguineus (brown dog tick).
KEGG pathway rsan00240
Class: Metabolism > Nucleotide metabolism

Modules complete in this genome:
  Pyrimidine degradation, uracil => beta-alanine, thymine => 3-aminoisobutanoate (M00046)
  Pyrimidine ribonucleotide biosynthesis, UMP => UDP/UTP,CDP/CTP (M00052)
  Deoxyribonucleotide biosynthesis, ADP/GDP/CDP/UDP => dATP/dGTP/dCTP/dUTP (M00053)
  Pyrimidine deoxyribonucleotide biosynthesis, UDP => dTTP (M00938)
